Pathway: Other glycan degradation - Arachidicoccus terrestris
KEGG pathway atee00511
Organism: Arachidicoccus terrestris (Prokaryotes > Bacteria > Bacteroidota > Arachidicoccus)
Projected from a reference pathway through KEGG orthologs, so not all of it need apply to this organism.
Class: Metabolism > Glycan biosynthesis and metabolism

Genes
- K9M52_02705: glycoside hydrolase [K01186; EC 3.2.1.18]
- K9M52_03450: glycoside hydrolase [K01186; EC 3.2.1.18]
- K9M52_03465: glycoside hydrolase [K01186; EC 3.2.1.18]
- K9M52_03825: DUF4982 domain-containing protein [K01190; EC 3.2.1.23]
- K9M52_03960: DUF4981 domain-containing protein [K01190; EC 3.2.1.23]
- K9M52_03965: DUF4982 domain-containing protein [K01190; EC 3.2.1.23]
- K9M52_06215: DUF4982 domain-containing protein [K01190; EC 3.2.1.23]
- K9M52_09990: DUF4982 domain-containing protein [K01190; EC 3.2.1.23]
- K9M52_10010: hypothetical protein [K01190; EC 3.2.1.23]
- K9M52_11255: DUF4982 domain-containing protein [K01190; EC 3.2.1.23]
- K9M52_12680: DUF4982 domain-containing protein [K01190; EC 3.2.1.23]
- K9M52_17940: DUF4981 domain-containing protein [K01190; EC 3.2.1.23]
- K9M52_00635: family 20 glycosylhydrolase [K12373; EC 3.2.1.52]
- K9M52_00705: family 20 glycosylhydrolase [K12373; EC 3.2.1.52]
- K9M52_01935: beta-N-acetylhexosaminidase [K12373; EC 3.2.1.52]
- K9M52_04160: family 20 glycosylhydrolase [K12373; EC 3.2.1.52]
- K9M52_11490: beta-N-acetylhexosaminidase [K12373; EC 3.2.1.52]
- K9M52_16095: family 20 glycosylhydrolase [K12373; EC 3.2.1.52]
- K9M52_18080: glycosyl hydrolase [K01191; EC 3.2.1.24]
- K9M52_03805: alpha-L-fucosidase [K01206; EC 3.2.1.51]
- K9M52_07815: alpha-L-fucosidase [K01206; EC 3.2.1.51]
- K9M52_11570: alpha-L-fucosidase [K01206; EC 3.2.1.51]
- K9M52_11735: alpha-L-fucosidase [K01206; EC 3.2.1.51]
- K9M52_11985: alpha-L-fucosidase [K01206; EC 3.2.1.51]
- K9M52_12005: alpha-L-fucosidase [K01206; EC 3.2.1.51]
- K9M52_12015: alpha-L-fucosidase [K01206; EC 3.2.1.51]
- K9M52_15965: alpha-L-fucosidase [K01206; EC 3.2.1.51]
- K9M52_17935: alpha-L-fucosidase [K01206; EC 3.2.1.51]
- K9M52_04080: glycoside hydrolase N-terminal domain-containing protein [K15923; EC 3.2.1.51]
- K9M52_07760: glycoside hydrolase family 95 protein [K15923; EC 3.2.1.51]
- K9M52_08605: glycoside hydrolase family 95 protein [K15923; EC 3.2.1.51]
- K9M52_11975: glycoside hydrolase family 95 protein [K15923; EC 3.2.1.51]
- K9M52_13870: glycoside hydrolase family 95 protein [K15923; EC 3.2.1.51]
- K9M52_15825: glycoside hydrolase N-terminal domain-containing protein [K15923; EC 3.2.1.51]
- K9M52_15820: N(4)-(beta-N-acetylglucosaminyl)-L-asparaginase [K01444; EC 3.5.1.26]
- K9M52_13120: glucosylceramidase [K01201; EC 3.2.1.45]
- K9M52_13135: glycosyl hydrolase [K01201; EC 3.2.1.45]
